L-arginine biosynthesis IV (archaebacteria) in Fistulifera solaris
Subsystem of 16bestgem Fistulifera solaris, a genome-scale metabolic model of Fistulifera solaris. It holds 4 reactions and 16 genes.

- 2 ATP + L-glutamine + hydrogencarbonate + H2O => L-glutamate + carbamoyl phosphate + 2 ADP + phosphate + 2 H+ in the cytosol. carbamoyl-phosphate synthase, encoded by (FisN_17Lh107 and FisN_17Hh107) or (FisN_33Lh060 and FisN_33Hh060) or (FisN_14Hh124 and FisN_14Lh124) or (FisN_5Hh095 and FisN_5Lh095).
- L-ornithine + carbamoyl phosphate <=> H+ + L-citrulline + phosphate in the cytosol. ornithine carbamoyltransferase, encoded by FisN_3Lh096 and FisN_3Hh096.
- L-aspartate + L-citrulline + ATP => H+ + L-arginino-succinate + diphosphate + AMP in the cytosol. argininosuccinate synthase, encoded by FisN_6Hh183 and FisN_6Lh183.
- L-arginino-succinate <=> L-arginine + fumarate in the cytosol. argininosuccinate lyase, encoded by (FisN_5Lh324 and FisN_5Hh324) or (FisN_5Hh093 and FisN_5Lh093).

Genes: FisN_5Lh324, FisN_5Hh324, FisN_5Hh093, FisN_5Lh093, FisN_6Hh183, FisN_6Lh183, FisN_17Lh107, FisN_17Hh107, FisN_33Lh060, FisN_33Hh060, FisN_14Hh124, FisN_14Lh124, FisN_5Hh095, FisN_5Lh095, FisN_3Lh096, FisN_3Hh096